NAD biosynthesis in Aristophania vespae DM15PD

Genome GCF_022459015.1 (Alphaproteobacteria); 6 of 9 orthologous groups present.

- NadB, Aspartate oxidase (COG0029; EC 1.4.3.16): DM15PD_RS02545 (WP_272915950.1, 497 aa)
  L-aspartate + O2 = iminosuccinate + H2O2
- NadA, Quinolinate synthase (COG0379; EC 2.5.1.72): DM15PD_RS02540 (WP_272915949.1, 332 aa)
  iminosuccinate + dihydroxyacetone phosphate = quinolinate + phosphate + 2 H2O + H(+)
- NadC, Nicotinate-nucleotide pyrophosphorylase (COG0157; EC 2.4.2.19): DM15PD_RS02550 (WP_272915951.1, 289 aa)
  nicotinate beta-D-ribonucleotide + CO2 + diphosphate = quinolinate + 5-phospho-alpha-D-ribose 1-diphosphate + 2 H(+)
- PncB, Nicotinate phosphoribosyltransferase (COG1488; EC 6.3.4.21): DM15PD_RS07885 (WP_160618386.1, 393 aa)
  5-phospho-alpha-D-ribose 1-diphosphate + nicotinate + ATP + H2O = nicotinate beta-D-ribonucleotide + ADP + phosphate + diphosphate
- NadD, Nicotinate mononucleotide adenylyltransferase (COG1057; EC 2.7.7.18): DM15PD_RS05505 (WP_236646511.1, 223 aa)
  nicotinate beta-D-ribonucleotide + ATP + H(+) = deamido-NAD(+) + diphosphate
- NadE, NAD+ synthase (COG0171; EC 6.3.1.5): DM15PD_RS05445 (WP_272915321.1, 677 aa)
  deamido-NAD(+) + NH4(+) + ATP = AMP + diphosphate + NAD(+) + H(+)
Not found in this genome: NadR (COG1056), PncC (COG1546), NadR3 (COG3172)
